Fatty acid metabolism in Anser cygnoides

Class: Lipid metabolism. Proteins placed by automatic annotation (unreviewed entries).

Member: palmitoyl-CoA hydrolase (EC 3.1.2.2). Genes: ACOT11 (A0A8B9ELB3)
  hexadecanoyl-CoA + H2O = hexadecanoate + CoA + H(+) [RHEA:16645]
  tetradecanoyl-CoA + H2O = tetradecanoate + CoA + H(+) [RHEA:40119]
  dodecanoyl-CoA + H2O = dodecanoate + CoA + H(+) [RHEA:30135]
  butanoyl-CoA + H2O = butanoate + CoA + H(+) [RHEA:40111]
Member. Genes: ACOT12 (A0A8B9E9M0), ACOT11 (A0A8B9EL50)
  butanoyl-CoA + H2O = butanoate + CoA + H(+) [RHEA:40111]
Other members. Genes: ENSACDG00005016953.1 (A0A8B9EKD4)
